A KEGG organism pathway
Organism: Methylomarinovum tepidoasis (Prokaryotes > Bacteria > other Gammaproteobacteria > Methylomarinovum)
The steps and any description are KEGG's general ones. This genome's genes are matched to them by orthology.
Only part of this genome's gene assignments is listed here.

## Reactions
  UDP-N-acetyl-alpha-D-glucosamine => UDP-N-acetyl-3-(1-carboxyvinyl)-D-glucosamine. Phosphoenolpyruvate + UDP-N-acetyl-alpha-D-glucosamine <=> UDP-N-acetyl-3-(1-carboxyvinyl)-D-glucosamine + Orthophosphate (R00660, EC 2.5.1.7). Catalysed by UDP-N-acetylglucosamine 1-carboxyvinyltransferase: MIN45_P1267.
  UDP-N-acetyl-3-(1-carboxyvinyl)-D-glucosamine => UDP-N-acetylmuramate. UDP-N-acetylmuramate + NAD+ <=> UDP-N-acetyl-3-(1-carboxyvinyl)-D-glucosamine + NADH + H+ (R03191, EC 1.3.1.98). Catalysed by UDP-N-acetylmuramate dehydrogenase: MIN45_P0385.
  UDP-N-acetylmuramate => UDP-N-acetylmuramoyl-L-alanine. ATP + UDP-N-acetylmuramate + L-Alanine <=> ADP + Orthophosphate + UDP-N-acetylmuramoyl-L-alanine (R03193, EC 6.3.2.8). Catalysed by UDP-N-acetylmuramate--alanine ligase: MIN45_P0386.
  UDP-N-acetylmuramoyl-L-alanine => UDP-N-acetylmuramoyl-L-alanyl-D-glutamate. ATP + UDP-N-acetylmuramoyl-L-alanine + D-Glutamate <=> ADP + Orthophosphate + UDP-N-acetylmuramoyl-L-alanyl-D-glutamate (R02783, EC 6.3.2.9). Catalysed by UDP-N-acetylmuramoylalanine--D-glutamate ligase: MIN45_P0389.
  UDP-N-acetylmuramoyl-L-alanyl-gamma-D-glutamyl-L-lysine + D-Alanyl-D-alanine => UDPMurNAc(oyl-L-Ala-D-gamma-Glu-L-Lys-D-Ala-D-Ala). ATP + UDP-N-acetylmuramoyl-L-alanyl-gamma-D-glutamyl-L-lysine + D-Alanyl-D-alanine <=> ADP + Orthophosphate + UDPMurNAc(oyl-L-Ala-D-gamma-Glu-L-Lys-D-Ala-D-Ala) (R04573, EC 6.3.2.10). Catalysed by UDP-N-acetylmuramoyl-tripeptide--D-alanyl-D-alanine ligase: MIN45_P0391.
  UDPMurNAc(oyl-L-Ala-D-gamma-Glu-L-Lys-D-Ala-D-Ala) + di-trans,poly-cis-Undecaprenyl phosphate => MurAc(oyl-L-Ala-D-gamma-Glu-L-Lys-D-Ala-D-Ala)-diphospho-undecaprenol. UDPMurNAc(oyl-L-Ala-D-gamma-Glu-L-Lys-D-Ala-D-Ala) + di-trans,poly-cis-Undecaprenyl phosphate <=> UMP + MurAc(oyl-L-Ala-D-gamma-Glu-L-Lys-D-Ala-D-Ala)-diphospho-undecaprenol (R05629, EC 2.7.8.13). Catalysed by phospho-N-acetylmuramoyl-pentapeptide-transferase: MIN45_P0390.
  MurAc(oyl-L-Ala-D-gamma-Glu-L-Lys-D-Ala-D-Ala)-diphospho-undecaprenol => Undecaprenyl-diphospho-N-acetylmuramoyl-(N-acetylglucosamine)-L-alanyl-gamma-D-glutamyl-L-lysyl-D-alanyl-D-alanine. MurAc(oyl-L-Ala-D-gamma-Glu-L-Lys-D-Ala-D-Ala)-diphospho-undecaprenol + UDP-N-acetyl-alpha-D-glucosamine <=> Undecaprenyl-diphospho-N-acetylmuramoyl-(N-acetylglucosamine)-L-alanyl-gamma-D-glutamyl-L-lysyl-D-alanyl-D-alanine + UDP (R05662, EC 2.4.1.227). Catalysed by UDP-N-acetylglucosamine--N-acetylmuramyl-(pentapeptide) pyrophosphoryl-undecaprenol N-acetylglucosamine transferase: MIN45_P0387.
  UDP-N-acetylmuramoyl-L-alanyl-D-glutamate => UDP-N-acetylmuramoyl-L-alanyl-gamma-D-glutamyl-meso-2,6-diaminopimelate. ATP + UDP-N-acetylmuramoyl-L-alanyl-D-glutamate + meso-2,6-Diaminoheptanedioate <=> ADP + Orthophosphate + UDP-N-acetylmuramoyl-L-alanyl-gamma-D-glutamyl-meso-2,6-diaminopimelate (R02788, EC 6.3.2.13). Catalysed by UDP-N-acetylmuramoyl-L-alanyl-D-glutamate--2,6-diaminopimelate ligase: MIN45_P0392.
  UDP-N-acetylmuramoyl-L-alanyl-gamma-D-glutamyl-meso-2,6-diaminopimelate + D-Alanyl-D-alanine => UDP-N-acetylmuramoyl-L-alanyl-D-glutamyl-6-carboxy-L-lysyl-D-alanyl-D-alanine. ATP + UDP-N-acetylmuramoyl-L-alanyl-gamma-D-glutamyl-meso-2,6-diaminopimelate + D-Alanyl-D-alanine <=> ADP + Orthophosphate + UDP-N-acetylmuramoyl-L-alanyl-D-glutamyl-6-carboxy-L-lysyl-D-alanyl-D-alanine (R04617, EC 6.3.2.10). Catalysed by UDP-N-acetylmuramoyl-tripeptide--D-alanyl-D-alanine ligase: MIN45_P0391.
  UDP-N-acetylmuramoyl-L-alanyl-D-glutamyl-6-carboxy-L-lysyl-D-alanyl-D-alanine + di-trans,poly-cis-Undecaprenyl phosphate => Undecaprenyl-diphospho-N-acetylmuramoyl-L-alanyl-D-glutamyl-meso-2,6-diaminopimeloyl-D-alanyl-D-alanine. UDP-N-acetylmuramoyl-L-alanyl-D-glutamyl-6-carboxy-L-lysyl-D-alanyl-D-alanine + di-trans,poly-cis-Undecaprenyl phosphate <=> UMP + Undecaprenyl-diphospho-N-acetylmuramoyl-L-alanyl-D-glutamyl-meso-2,6-diaminopimeloyl-D-alanyl-D-alanine (R05630, EC 2.7.8.13). Catalysed by phospho-N-acetylmuramoyl-pentapeptide-transferase: MIN45_P0390.
  Undecaprenyl-diphospho-N-acetylmuramoyl-L-alanyl-D-glutamyl-meso-2,6-diaminopimeloyl-D-alanyl-D-alanine => Undecaprenyl-diphospho-N-acetylmuramoyl-(N-acetylglucosamine)-L-alanyl-D-glutamyl-meso-2,6-diaminopimeloyl-D-alanyl-D-alanine. Undecaprenyl-diphospho-N-acetylmuramoyl-L-alanyl-D-glutamyl-meso-2,6-diaminopimeloyl-D-alanyl-D-alanine + UDP-N-acetyl-alpha-D-glucosamine <=> Undecaprenyl-diphospho-N-acetylmuramoyl-(N-acetylglucosamine)-L-alanyl-D-glutamyl-meso-2,6-diaminopimeloyl-D-alanyl-D-alanine + UDP (R05032, EC 2.4.1.227). Catalysed by UDP-N-acetylglucosamine--N-acetylmuramyl-(pentapeptide) pyrophosphoryl-undecaprenol N-acetylglucosamine transferase: MIN45_P0387.
  UDP-N-acetyl-3-(1-carboxyvinyl)-D-glucosamine => UDP-N-acetylmuramate. UDP-N-acetylmuramate + NADP+ <=> UDP-N-acetyl-3-(1-carboxyvinyl)-D-glucosamine + NADPH + H+ (R03192, EC 1.3.1.98). Catalysed by UDP-N-acetylmuramate dehydrogenase: MIN45_P0385.
  D-Alanine <=> D-Alanyl-D-alanine. ATP + 2 D-Alanine <=> ADP + Orthophosphate + D-Alanyl-D-alanine (R01150, EC 6.3.2.4). Catalysed by D-alanine-D-alanine ligase: MIN45_P0384.
  trans,trans-Farnesyl diphosphate => di-trans,poly-cis-Undecaprenyl diphosphate. trans,trans-Farnesyl diphosphate + 8 Isopentenyl diphosphate <=> di-trans,poly-cis-Undecaprenyl diphosphate + 8 Diphosphate (R06447, EC 2.5.1.31). Catalysed by undecaprenyl diphosphate synthase: MIN45_P0599.
  di-trans,poly-cis-Undecaprenyl diphosphate => di-trans,poly-cis-Undecaprenyl phosphate. di-trans,poly-cis-Undecaprenyl diphosphate + H2O <=> di-trans,poly-cis-Undecaprenyl phosphate + Orthophosphate (R05627, EC 3.6.1.27). Catalysed by undecaprenyl-diphosphatase: MIN45_P0163.

## Other genes on the map
  MIN45_P0393: cell division protein FtsI [K03587; EC 3.4.16.4]
  MIN45_P2218: penicillin-binding protein 1B [K05365; EC 2.4.99.28, 3.4.16.4]
  MIN45_P2145: penicillin-binding protein 1A [K05366; EC 2.4.99.28, 3.4.16.4]
  MIN45_P0436: penicillin-binding protein 2 [K05515; EC 3.4.16.4]
  MIN45_P0440: serine-type D-Ala-D-Ala carboxypeptidase [K07258; EC 3.4.16.4]
  MIN45_P2083: serine-type D-Ala-D-Ala carboxypeptidase/endopeptidase [K07259; EC 3.4.16.4, 3.4.21.-]

The pathway described above: Peptidoglycan biosynthesis - Methylomarinovum tepidoasis
KEGG pathway meiy00550
Class: Metabolism > Glycan biosynthesis and metabolism
